MapMan bin: External stimuli response > pathogen > pattern-triggered immunity (PTI) network > fungal elicitor response > protein kinase (PBL27/RLCK185)
Species: Carica papaya
Database: MapMan bin assignment (PLAZA 5.0)
Identifier: 26.9.1.2.3
Parent bin: External stimuli response > pathogen > pattern-triggered immunity (PTI) network > fungal elicitor response

Genes assigned to this bin (2):
- Cpa.g.sc16.130
- Cpa.g.sc99.58
